Pathway: Butanoate metabolism - Streptomyces deccanensis
KEGG pathway sdec00650
Organism: Streptomyces deccanensis (Prokaryotes > Bacteria > Actinomycetota > Streptomyces)
Derived from the reference map by orthology, which does not show that the pathway is active here.
Class: Metabolism > Carbohydrate metabolism

GABA (gamma-Aminobutyrate) shunt (module M00027, complete in this genome):
1) L-Glutamate => 4-Aminobutanoate. L-Glutamate <=> 4-Aminobutanoate + CO2 (R00261, EC 4.1.1.15). Catalysed by glutamate decarboxylase: L3078_26565.
2) 4-Aminobutanoate <=> Succinate semialdehyde. 4-Aminobutanoate + 2-Oxoglutarate <=> Succinate semialdehyde + L-Glutamate (R01648, EC 2.6.1.19). Catalysed by 4-aminobutyrate aminotransferase: L3078_36605, L3078_37350; 4-aminobutyrate aminotransferase / (S)-3-amino-2-methylpropionate transaminase / 5-aminovalerate transaminase: gabT (L3078_32750).
3) Succinate semialdehyde => Succinate. Succinate semialdehyde + NAD+ + H2O <=> Succinate + NADH + H+ (R00713, EC 1.2.1.16). Catalysed by succinate-semialdehyde dehydrogenase / glutarate-semialdehyde dehydrogenase: L3078_28575, L3078_36655, L3078_07115. Alternatively: Succinate semialdehyde + NADP+ + H2O <=> Succinate + NADPH + H+ (R00714, EC 1.2.1.16, 1.2.1.79). Catalysed by succinate-semialdehyde dehydrogenase / glutarate-semialdehyde dehydrogenase: L3078_28575, L3078_36655, L3078_07115.

Ketone body biosynthesis, acetyl-CoA => acetoacetate/3-hydroxybutyrate/acetone (module M00088, partly present):
1) Acetyl-CoA <=> Acetoacetyl-CoA. 2 Acetyl-CoA <=> CoA + Acetoacetyl-CoA (R00238, EC 2.3.1.9). Catalysed by acetyl-CoA C-acetyltransferase: L3078_18735, L3078_38855, L3078_31405, L3078_01280, L3078_02685, L3078_11935, L3078_13810.
2) Acetoacetyl-CoA + Acetyl-CoA => (S)-3-Hydroxy-3-methylglutaryl-CoA. Reaction R01978. No gene is listed for this step.
3) (S)-3-Hydroxy-3-methylglutaryl-CoA => Acetoacetate + Acetyl-CoA. (S)-3-Hydroxy-3-methylglutaryl-CoA <=> Acetyl-CoA + Acetoacetate (R01360, EC 4.1.3.4). Catalysed by hydroxymethylglutaryl-CoA lyase: L3078_16850.
4) Acetoacetate <=> (R)-3-Hydroxybutanoate. Reaction R01361. No gene is listed for this step.
5) From the product of step 3: Acetoacetate => Acetone. Acetoacetate <=> Acetone + CO2 (R01366, EC 4.1.1.4). Catalysed by acetoacetate decarboxylase: L3078_44055.

Further reactions:
Acetoacetate <=> Acetoacetyl-CoA. Succinyl-CoA + Acetoacetate <=> Succinate + Acetoacetyl-CoA (R00410, EC 2.8.3.5). Catalysed by 3-oxoacid CoA-transferase subunit A: L3078_38725; 3-oxoacid CoA-transferase subunit B: L3078_38720.
Acetoacetate => Acetoacetyl-CoA. ATP + Acetoacetate + CoA <=> AMP + Diphosphate + Acetoacetyl-CoA (R01357, EC 6.2.1.16). Catalysed by acetoacetyl-CoA synthetase: L3078_39260, L3078_43310, L3078_07985.
Propan-2-ol <=> Acetone. Propan-2-ol + NAD+ <=> Acetone + NADH + H+ (R10703, EC 1.1.1.-). Catalysed by alcohol dehydrogenase: L3078_42835.
Succinate <=> Fumarate. Quinone + Succinate <=> Hydroquinone + Fumarate (R02164, EC 1.3.5.1). Catalysed by succinate dehydrogenase flavoprotein subunit: L3078_39770, sdhA (L3078_28980), L3078_29985; succinate dehydrogenase iron-sulfur subunit: L3078_39775, L3078_28975, L3078_29980; succinate dehydrogenase cytochrome b subunit: L3078_39765, sdhC (L3078_28990); succinate dehydrogenase membrane anchor subunit: L3078_28985.
(R)-Malate <=> Pyruvate. (R)-Malate + NAD+ <=> Pyruvate + CO2 + NADH + H+ (R00215, EC 1.1.1.83). Catalysed by tartrate dehydrogenase/decarboxylase / D-malate dehydrogenase: L3078_36615, L3078_43735.
Pyruvate => Acetyl-CoA. Acetyl-CoA + Formate <=> CoA + Pyruvate (R00212, EC 2.3.1.54). Catalysed by formate C-acetyltransferase: pflB (L3078_42760).
Pyruvate => (S)-2-Acetolactate. (S)-2-Acetolactate + CO2 <=> 2 Pyruvate (R00226, EC 2.2.1.6). Catalysed by acetolactate synthase I/II/III large subunit: L3078_16790, L3078_40040, L3078_32065; acetolactate synthase I/III small subunit: ilvN (L3078_32070).
(R)-Acetoin <=> (R,R)-Butane-2,3-diol. (R,R)-Butane-2,3-diol + NAD+ <=> (R)-Acetoin + NADH + H+ (R02946, EC 1.1.1.4). Catalysed by (R,R)-butanediol dehydrogenase / meso-butanediol dehydrogenase / diacetyl reductase: L3078_40120, L3078_40365.
Diacetyl => (R)-Acetoin. (R)-Acetoin + NAD+ <=> Diacetyl + NADH + H+ (R02855, EC 1.1.1.303). Catalysed by (R,R)-butanediol dehydrogenase / meso-butanediol dehydrogenase / diacetyl reductase: L3078_40120, L3078_40365.
Pyruvate => Acetyl-CoA. 2 Reduced ferredoxin + Acetyl-CoA + CO2 + 2 H+ <=> 2 Oxidized ferredoxin + Pyruvate + CoA (R01196, EC 1.2.7.11). Catalysed by 2-oxoglutarate/2-oxoacid ferredoxin oxidoreductase subunit alpha: L3078_27800; 2-oxoglutarate/2-oxoacid ferredoxin oxidoreductase subunit beta: L3078_27795.
Butanal => Butanoyl-CoA. Butanal + CoA + NAD+ <=> Butanoyl-CoA + NADH + H+ (R01172, EC 1.2.1.10). Catalysed by acetaldehyde dehydrogenase / alcohol dehydrogenase: adhE (L3078_42845); acetaldehyde dehydrogenase: L3078_04185.
Crotonoyl-CoA <=> (S)-3-Hydroxybutanoyl-CoA. (S)-3-Hydroxybutanoyl-CoA <=> Crotonoyl-CoA + H2O (R03026, EC 4.2.1.17). Catalysed by enoyl-CoA hydratase: L3078_31695; 3-hydroxyacyl-CoA dehydrogenase / enoyl-CoA hydratase / 3-hydroxybutyryl-CoA epimerase: L3078_38860.
(S)-3-Hydroxybutanoyl-CoA <=> Acetoacetyl-CoA. (S)-3-Hydroxybutanoyl-CoA + NAD+ <=> Acetoacetyl-CoA + NADH + H+ (R01975, EC 1.1.1.35). Catalysed by 3-hydroxyacyl-CoA dehydrogenase / enoyl-CoA hydratase / 3-hydroxybutyryl-CoA epimerase: L3078_38860.
(S)-3-Hydroxybutanoyl-CoA <=> Acetoacetyl-CoA. (S)-3-Hydroxybutanoyl-CoA + NADP+ <=> Acetoacetyl-CoA + NADPH + H+ (R01976, EC 1.1.1.157). Catalysed by 3-hydroxybutyryl-CoA dehydrogenase: L3078_09035, L3078_23220, L3078_31320, L3078_43600, L3078_01045, L3078_01295, L3078_37540.
(S)-3-Hydroxybutanoyl-CoA <=> (R)-3-Hydroxybutanoyl-CoA (R03276, EC 5.1.2.3). Catalysed by 3-hydroxyacyl-CoA dehydrogenase / enoyl-CoA hydratase / 3-hydroxybutyryl-CoA epimerase: L3078_38860.
Crotonoyl-CoA => Butanoyl-CoA. Butanoyl-CoA + NADP+ <=> Crotonoyl-CoA + NADPH + H+ (R09738, EC 1.3.1.86). Catalysed by crotonyl-CoA reductase: ccrA (L3078_37530).
Maleic acid <=> Fumarate (R01087, EC 5.2.1.1). Catalysed by maleate isomerase: L3078_17130.
meso-2,3-Butanediol <=> (S)-Acetoin. meso-2,3-Butanediol + NAD+ <=> (S)-Acetoin + NADH + H+ (R10504, EC 1.1.1.-). Catalysed by (R,R)-butanediol dehydrogenase / meso-butanediol dehydrogenase / diacetyl reductase: L3078_40120, L3078_40365.

Modules complete in this genome:
GABA (gamma-Aminobutyrate) shunt (M00027)
